Nitrogen metabolism in Donghicola eburneus DSM 29127
Subsystem of EMBL GEMs Donghicola eburneus DSM 29127, a genome-scale metabolic model of Donghicola eburneus DSM 29127. It holds 7 reactions and 9 genes.
The model file names no subsystems; reactions are grouped by the subsystem or pathway that their identifiers have in BiGG, VMH, KEGG or MetaCyc, so a group may be only a fragment of its pathway.

1. Allantoinase, EC 3.5.2.5
   Allantoin + H2O => Allantoate + H+  (cytosol)
   Genes: WP_072708211.1 or WP_092464738.1

2. L-glutamate ferredoxin oxidoreductase, EC 1.4.7.1
   2-Oxoglutarate + L-Glutamine + 2 H+ + 2 Reduced ferredoxin => 2 L-Glutamate + 2 Oxidized ferredoxin  (cytosol)
   Genes: WP_072708670.1

3. GLYCL 2, EC 2.1.2.10
   CO2 + 5,10-Methylenetetrahydrofolate + Nicotinamide adenine dinucleotide - reduced + Ammonium => Glycine + Nicotinamide adenine dinucleotide + 5,6,7,8-Tetrahydrofolate  (cytosol)
   Genes: WP_072706675.1 or WP_092464937.1

4. Carboxylic acid dissociation
   CO2 + H2O <=> Carbonic acid  (cytosol)
   Genes: WP_072708452.1

5. Nitric oxide dioxygenase, EC 1.14.12.17
   Nicotinamide adenine dinucleotide phosphate - reduced + 2 Nitric oxide + 2 O2 => H+ + Nicotinamide adenine dinucleotide phosphate + 2 Nitrate  (cytosol)
   Genes: WP_072707665.1

6. Ferredoxin-nitrate reductase, EC 1.7.7.2
   2 H+ + Nitrate + 2 Reduced ferredoxin => H2O + Nitrite + 2 Oxidized ferredoxin  (cytosol)
   Genes: WP_072710008.1

7. Ureidoglycolate hydrolase, EC 3.5.3.19
   2 H+ + H2O + (-)-Ureidoglycolate => CO2 + Glyoxylate + 2 Ammonium  (cytosol)
   Genes: WP_072708215.1

Genes: WP_072708211.1, WP_092464738.1, WP_072708670.1, WP_072706675.1, WP_092464937.1, WP_072708452.1, WP_072710008.1, WP_072707665.1, WP_072708215.1